# ABC transporters - Methanohalophilus portucalensis
KEGG pathway mpot02010
Organism: Methanohalophilus portucalensis (Prokaryotes > Archaea > Methanobacteriota > Methanohalophilus)
Projected from a reference pathway through KEGG orthologs, so not all of it need apply to this organism.
Class: Environmental Information Processing > Membrane transport

The ATP-binding cassette (ABC) transporters form one of the largest known protein families, and are widespread in bacteria, archaea, and eukaryotes. They couple ATP hydrolysis to active transport of a wide variety of substrates such as ions, sugars, lipids, sterols, peptides, proteins, and drugs. The structure of a prokaryotic ABC transporter usually consists of three components; typically two integral membrane proteins each having six transmembrane segments, two peripheral proteins that bind and hydrolyze ATP, and a periplasmic (or lipoprotein) substrate-binding protein. Many of the genes for the three components form operons as in fact observed in many bacterial and archaeal genomes. On the other hand, in a typical eukaryotic ABC transporter, the membrane spanning protein and the ATP-binding protein are fused, forming a multi-domain protein with the membrane-spanning domain (MSD) and the nucleotide-binding domain (NBD).

[Interactions and regulation (reference wiring, genes placed by orthology)]
* Orthophosphate is linked to the complex of BKM01_09050 [pstB] + BKM01_09045 [pstA] + BKM01_09040 [pstC] + BKM01_09030 [pstS] (relation type not given).
* L-Glutamine is linked to the complex of BKM01_04880 [glnQ] + BKM01_04890 [glnH] (relation type not given).
* Alkanesulfonate is linked to the complex of BKM01_06520 [ssuB] + BKM01_06515 [ssuC] + BKM01_06510 [ssuA] (relation type not given).
* Lipo-oligosaccharide is linked to the complex of BKM01_10365 [nodI] + BKM01_10360 [nodJ] (relation type not given).
* Molybdate is linked to the complex of BKM01_00580 [modC] + BKM01_00575 [modB] + BKM01_00570 [modA] (relation type not given).
* Lipoprotein is linked to the complex of BKM01_10185 [lolD] + BKM01_01195 [lolC_E_F]/BKM01_10205 [lolC_E_F] (relation type not given).
* L-Arginine/L-Lysine/L-Histidine is linked to BKM01_04885 [artQ] (relation type not given).
* Heme is linked to the complex of BKM01_08240 [ccmA] + BKM01_08245 [ccmB] + BKM01_08250 [ccmC] (relation type not given).
* Betaine/Choline/L-Proline is linked to the complex of BKM01_06640 [proW] + BKM01_06625 [proX]/BKM01_06630 [proX]/BKM01_06635 [proX] (relation type not given).
* Betaine/Choline/L-Proline is linked to the complex of BKM01_04815 [opuA] + BKM01_04805 [opuBD]/BKM01_04810 [opuBD] + BKM01_04820 [opuC] (relation type not given).
* L-Valine/L-Leucine/L-Isoleucine is linked to BKM01_08745 [livK] (relation type not given).
* Zinc cation is linked to the complex of BKM01_02960 [znuC] + BKM01_02955 [znuB] + BKM01_02965 [znuA] (relation type not given).
* Cobalt ion is linked to the complex of BKM01_00215 [cbiQ]/BKM01_01485 [cbiQ]/BKM01_10325 [cbiQ] + BKM01_00225 [cbiM]/BKM01_01475 [cbiM]/BKM01_10335 [cbiM] + BKM01_00210 [cbiO]/BKM01_01490 [cbiO]/BKM01_10320 [cbiO] + BKM01_10330 [cbiN] (relation type not given).
* Nickel is linked to the complex of BKM01_00215 [cbiQ]/BKM01_01485 [cbiQ]/BKM01_10325 [cbiQ] + BKM01_00225 [cbiM]/BKM01_01475 [cbiM]/BKM01_10335 [cbiM] + BKM01_00210 [cbiO]/BKM01_01490 [cbiO]/BKM01_10320 [cbiO] + BKM01_00230 [cbiK] (relation type not given).
* Biotin is linked to BKM01_05800 [bioY] (relation type not given).
* Biotin is linked to the complex of BKM01_05815 [ecfT] + BKM01_05805 [ecfA1] + BKM01_05800 [bioY] + BKM01_05810 [ecfA2] (relation type not given).

[Genes]
* BKM01_06510: sulfonate ABC transporter substrate-binding protein [K15553]
* BKM01_06515: sulfonate ABC transporter permease [K15554]
* BKM01_06520: nitrate ABC transporter ATP-binding protein [K15555; EC 7.6.2.14]
* BKM01_00570: molybdate ABC transporter substrate-binding protein [K02020]
* BKM01_00575: molybdenum ABC transporter permease subunit [K02018]
* BKM01_00580: molybdenum ABC transporter ATP-binding protein [K02017; EC 7.3.2.5]
* BKM01_06625: glycine/betaine ABC transporter [K02002]
* BKM01_06630: hypothetical protein [K02002]
* BKM01_06635: glycine/betaine ABC transporter [K02002]
* BKM01_06640: glycine/betaine ABC transporter [K02001]
* BKM01_04820: glycine/betaine ABC transporter substrate-binding protein [K05845]
* BKM01_04805: glycine/betaine ABC transporter permease [K05846]
* BKM01_04810: glycine/betaine ABC transporter permease [K05846]
* BKM01_04815: osmoprotection protein (proV) [K05847; EC 7.6.2.9]
* BKM01_09030: phosphate ABC transporter substrate-binding protein [K02040]
* BKM01_09040: phosphate ABC transporter permease subunit PstC [K02037]
* BKM01_09045: phosphate ABC transporter, permease protein PstA [K02038]
* BKM01_09050: phosphate ABC transporter ATP-binding protein [K02036; EC 7.3.2.1]
* BKM01_04890: basic amino acid ABC transporter substrate-binding protein [K10036]
* BKM01_04880: peptide ABC transporter ATP-binding protein [K10038; EC 7.4.2.1]
* BKM01_04885: nickel transporter [K17077]
* BKM01_08745: ABC transporter substrate-binding protein [K01999]
* BKM01_02965: zinc ABC transporter substrate-binding protein [K09815]
* BKM01_02955: hypothetical protein [K09816]
* BKM01_02960: ABC transporter [K09817; EC 7.2.2.20]
* BKM01_10330: cobalt ABC transporter substrate-binding protein CbiN [K02009]
* BKM01_00225: cobalamin biosynthesis protein CbiM [K02007]
* BKM01_01475: cobalamin biosynthesis protein CbiM [K02007]
* BKM01_10335: cobalamin biosynthesis protein CbiM [K02007]
* BKM01_00215: cobalt ECF transporter T component CbiQ [K02008]
* BKM01_01485: cobalt ECF transporter T component CbiQ [K02008]
* BKM01_10325: cobalt ECF transporter T component CbiQ [K02008]
* BKM01_00210: energy-coupling factor ABC transporter ATP-binding protein [K02006]
* BKM01_01490: energy-coupling factor ABC transporter ATP-binding protein [K02006]
* BKM01_10320: ABC transporter ATP-binding protein [K02006]
* BKM01_00230: nickel transporter [K10094]
* BKM01_00220: hypothetical protein [K16915]
* BKM01_01480: hypothetical protein [K16915]
* BKM01_05800: BioY family transporter [K03523]
* BKM01_05815: hypothetical protein [K16785]
* BKM01_05805: hypothetical protein [K16786; EC 7.-.-.-]
* BKM01_05810: hypothetical protein [K16787; EC 7.-.-.-]
* BKM01_10360: ABC transporter permease [K09694]
* BKM01_10365: ABC transporter [K09695]
* BKM01_01195: ABC transporter substrate-binding protein [K09808]
* BKM01_10205: ABC transporter permease [K09808]
* BKM01_10185: ABC transporter ATP-binding protein [K09810; EC 7.6.2.-]
* BKM01_08250: cytochrome C assembly protein [K02195]
* BKM01_08245: heme ABC transporter permease [K02194]
* BKM01_08240: sodium ABC transporter ATP-binding protein [K02193; EC 7.6.2.5]
